Energy Metabolism in Bacillus beveridgei MLTeJB
Subsystem of EMBL GEMs Bacillus beveridgei MLTeJB, a genome-scale metabolic model of Bacillus beveridgei MLTeJB. It holds 3 reactions and 3 genes.
The model file names no subsystems; reactions are grouped by the subsystem or pathway that their identifiers have in BiGG, VMH, KEGG or MetaCyc, so a group may be only a fragment of its pathway.

1. Menaquinone:FAD oxidoreductase (FADMQOR)
   FADH2 + Menaquinone 8 → FAD + Menaquinol 8  (cytosol)
   Genes: WP_069363711.1 and WP_069364170.1 and WP_069366577.1

2. Flavodoxin : nadp reductase (FLNDPR2r)
   2 Flavodoxin reduced + H+ + NADH + 2 NADP+ ⇌ 2 Flavodoxin semi oxidized + NAD+ + 2 NADPH  (cytosol)

3. NAD:FAD oxidoreductase (NADFADOR)
   FADH2 + 2 NAD+ + Ferredoxin (reduced form 4:2) ⇌ FAD + 2 NADH + Ferredoxin (oxidized form 4:2)  (cytosol)
   Genes: WP_069364170.1 and WP_069366577.1

Genes: WP_069363711.1, WP_069364170.1, WP_069366577.1